map04900 - Trichoderma reesei RUT C-30
KEGG pathway trr04900
Organism: Trichoderma reesei RUT C-30 (Eukaryotes > Fungi > Ascomycetes > Sordariomycetes)
Projected from a reference pathway through KEGG orthologs, so not all of it need apply to this organism.

[Genes]
- M419DRAFT_113024: putative triglyceride lipase-cholesterol esterase [K01052; EC 3.1.1.13]
- M419DRAFT_85784: hydrolase [K01054; EC 3.1.1.23]
- M419DRAFT_94575: GTP cyclohydrolase 1 [K01495; EC 3.5.4.16]
- M419DRAFT_79409: aromatic-L-amino-acid decarboxylase [K01593; EC 4.1.1.28, 4.1.1.105]
- M419DRAFT_84832: Pkinase-domain-containing protein [K03083; EC 2.7.11.26]
- M419DRAFT_121926: heat shock protein 70 kDa [K03283]
- M419DRAFT_137739: heat shock protein 70 [K03283]
- M419DRAFT_102206: heat shock protein 90 [K04079]
- M419DRAFT_137059: mitogen-activated protein kinase [K04371; EC 2.7.11.24]
- M419DRAFT_96878: heterotrimeric G protein beta subunit TGB1 [K04536]
- M419DRAFT_32643: G-alpha protein subclass III [K04630]
- M419DRAFT_87267: G protein alpha subunit [K04630]
- M419DRAFT_94649: hypothetical protein [K06067; EC 3.5.1.98]
- M419DRAFT_24714: FAT-domain-containing protein [K07203; EC 2.7.11.1]
- M419DRAFT_101082: beta-tubulin 2 [K07375]
- M419DRAFT_35616: beta-tubulin 1 [K07375]
- M419DRAFT_99294: mediator of RNA polymerase II transcription subunit 14 [K15156]
